One subsystem of 730.57 (emmamglass/PATHGENN), a genome-scale metabolic model of Pseudactinobacillus ducreyi: 10 reactions and 9 genes.
The model file names no subsystems; reactions are grouped by the subsystem or pathway that their identifiers have in BiGG, VMH, KEGG or MetaCyc, so a group may be only a fragment of its pathway.
Gene identifiers with a prefix, such as hdu:HD_1037, appear to be sequence matches in KEGG and can belong to other species.

1. (E)-4-hydroxy-3-methylbut-2-en-1-yl-diphosphate:oxidized ferredoxin, EC 1.17.7.1
   2-C-methyl-D-erythritol2-4-cyclodiphosphate + 2 Reducedferredoxin + 2 H+ <=> 2 Oxidizedferredoxin + H2O + 1-Hydroxy-2-methyl-2-butenyl 4-diphosphate  (cytosol)
   Genes: hdu:HD_1037

2. (E)-4-hydroxy-3-methylbut-2-en-1-yl diphosphate reductase, EC 1.17.1.2
   1-Hydroxy-2-methyl-2-butenyl 4-diphosphate + NADH + H+ => DMAPP + H2O + NAD  (cytosol)
   Genes: hdu:HD_0064 or sth:STH1670

3. (2E,6E)-farnesyl diphosphate synthetase, EC 2.5.1.1
   Isopentenyldiphosphate + DMAPP => PPi + H+ + Geranyldiphosphate  (cytosol)
   Genes: hdu:HD_1322

4. (2E,6E)-farnesyl diphosphate synthase, EC 2.5.1.10
   Geranyldiphosphate + Isopentenyldiphosphate => PPi + H+ + Farnesyldiphosphate  (cytosol)
   Genes: hdu:HD_1322

5. (2E,6E)-Farnesyl-Diphosphate:Isopentenyl-Diphosphate Farnesyltranstransferase (Adding 5 Isopentenyl Units), EC 2.5.1.90
   Farnesyldiphosphate + 5 Isopentenyldiphosphate => 5 PPi + 5 H+ + Farnesylfarnesylgeraniol  (cytosol)
   Genes: hdu:HD_0705

6. (E)-4-hydroxy-3-methylbut-2-en-1-yl diphosphate reductase, EC 1.17.1.2
   NADPH + H+ + 1-Hydroxy-2-methyl-2-butenyl 4-diphosphate => Isopentenyldiphosphate + H2O + NADP  (cytosol)
   Genes: hdu:HD_0064 or sth:STH1670

7. Di-Trans,Poly-Cis-Decaprenyl-Diphosphate:Isopentenyl-Diphosphate, EC 2.5.1.31
   trans,trans,cis-Geranylgeranyl diphosphate + 7 Isopentenyldiphosphate => Bactoprenyl diphosphate + 7 PPi + 7 H+  (cytosol)
   Genes: hdu:HD_1196

8. Cdp-Me Kinase, EC 2.7.1.148
   4--cytidine5-diphospho-2-C-methyl-D-erythritol + ATP <=> 2-phospho-4--cytidine5-diphospho-2-C-methyl-D-erythritol + ADP + H+  (cytosol)
   Genes: hdu:HD_1628

9. 2-C-methyl-D-erythritol 2,4-cyclodiphosphate synthase, EC 4.6.1.12
   CMP + 2-C-methyl-D-erythritol2-4-cyclodiphosphate => 2-phospho-4--cytidine5-diphospho-2-C-methyl-D-erythritol  (cytosol)
   Genes: hdu:HD_1328

10. 1-Deoxy-D-xylulose-5-phosphate isomeroreductase, EC 1.1.1.267
   2-C-methyl-D-erythritol4-phosphate + NADP <=> NADPH + H+ + 1-deoxy-D-xylulose5-phosphate  (cytosol)
   Genes: hdu:HD_1186

Subsystem: Terpenoid backbone biosynthesis